# Bacterial chemotaxis - Paenibacillus graminis
KEGG pathway pgm02030
Organism: Paenibacillus graminis (Prokaryotes > Bacteria > Bacilli > Paenibacillus)
Genes are placed on KEGG's reference pathway by orthology. The organism may not use every step.
Class: Cellular Processes > Cell motility

Interactions and regulation (reference wiring, genes placed by orthology):
* Key: -> activation, -| inhibition, => induced expression, =| repressed expression, --- binding, -+- dissociation, ..> indirect effect, -/- lost interaction, ... state change.
* PGRAT_14750 [cheA]/PGRAT_18515 [cheA]/PGRAT_19975 [cheA] -> PGRAT_18565 [cheY]; PGRAT_18520 [cheB] (phosphorylation)
* PGRAT_18520 [cheB] -> PGRAT_01475 [mcp] group (PGRAT_01475 [mcp], PGRAT_02490 [mcp], PGRAT_05330 [mcp], PGRAT_05760 [mcp], PGRAT_06520 [mcp], PGRAT_07215 [mcp], PGRAT_08955 [mcp], PGRAT_10220 [mcp], PGRAT_11345 [mcp], PGRAT_11535 [mcp], PGRAT_17240 [mcp], PGRAT_19660 [mcp], PGRAT_19985 [mcp], PGRAT_20110 [mcp], PGRAT_21050 [mcp], PGRAT_25330 [mcp], PGRAT_30520 [mcp], PGRAT_30620 [mcp]) (demethylation, inhibition)
* PGRAT_01475 [mcp] group -> the complex of PGRAT_18510 [cheW]/PGRAT_19980 [cheW] + PGRAT_14750 [cheA]/PGRAT_18515 [cheA]/PGRAT_19975 [cheA]
* PGRAT_18565 [cheY] ..> the complex of PGRAT_18570 [fliN] + PGRAT_18575 [fliM] + PGRAT_18630 [fliG]
* PGRAT_18565 [cheY] -+- PGRAT_18505 [cheC]
* PGRAT_18505 [cheC] --- PGRAT_18500 [cheD]
* PGRAT_18500 [cheD] -> PGRAT_01475 [mcp] group
* the complex of PGRAT_18570 [fliN] + PGRAT_18575 [fliM] + PGRAT_18630 [fliG] ..> the complex of PGRAT_00480 [motA]/PGRAT_29720 [motA] + PGRAT_00475 [motB]/PGRAT_29725 [motB]
* PGRAT_20865 [cheR]/PGRAT_28295 [cheR] -> PGRAT_01475 [mcp] group (methylation, inhibition)
* PGRAT_26835 [cheX] -| PGRAT_18565 [cheY] (dephosphorylation)
* PGRAT_18570 [fliN] -| PGRAT_18565 [cheY] (dephosphorylation)
* D-Ribose -> PGRAT_13660 [rbsB]/PGRAT_20510 [rbsB]/PGRAT_27590 [rbsB]
* D-Galactose -> PGRAT_20500 [mglB]

Genes:
* PGRAT_01475: chemotaxis protein [K03406]
* PGRAT_02490: hypothetical protein [K03406]
* PGRAT_05330: hypothetical protein [K03406]
* PGRAT_05760: hypothetical protein [K03406]
* PGRAT_06520: chemotaxis protein [K03406]
* PGRAT_07215: chemotaxis protein [K03406]
* PGRAT_08955: hypothetical protein [K03406]
* PGRAT_10220: histidine kinase [K03406]
* PGRAT_11345: hypothetical protein [K03406]
* PGRAT_11535: chemotaxis protein [K03406]
* PGRAT_17240: chemotaxis protein [K03406]
* PGRAT_19660: hypothetical protein [K03406]
* PGRAT_19985: chemotaxis protein [K03406]
* PGRAT_20110: chemotaxis protein [K03406]
* PGRAT_21050: chemotaxis protein [K03406]
* PGRAT_25330: hypothetical protein [K03406]
* PGRAT_30520: hypothetical protein [K03406]
* PGRAT_30620: chemotaxis protein [K03406]
* PGRAT_13660: LacI family transcriptional regulator [K10439]
* PGRAT_20510: LacI family transcriptional regulator [K10439]
* PGRAT_27590: hypothetical protein [K10439]
* PGRAT_20500: sugar ABC transporter substrate-binding protein [K10540]
* PGRAT_14750: hypothetical protein [K03407; EC 2.7.13.3]
* PGRAT_18515: chemotaxis protein CheA [K03407; EC 2.7.13.3]
* PGRAT_19975: hypothetical protein [K03407; EC 2.7.13.3]
* PGRAT_18510: chemotaxis protein CheW [K03408]
* PGRAT_19980: chemotaxis protein CheW [K03408]
* PGRAT_18565: chemotaxis protein CheY [K03413]
* PGRAT_18505: chemotaxis protein CheY [K03410]
* PGRAT_26835: chemotaxis protein CheC [K03409]
* PGRAT_18520: chemotaxis protein CheY [K03412; EC 3.1.1.61, 3.5.1.44]
* PGRAT_18500: chemotaxis protein CheD [K03411; EC 3.5.1.44]
* PGRAT_20865: chemotaxis protein CheR [K00575; EC 2.1.1.80]
* PGRAT_28295: chemotaxis protein CheR [K00575; EC 2.1.1.80]
* PGRAT_18630: flagellar motor switch protein FliG [K02410]
* PGRAT_18575: flagellar motor switch protein FliM [K02416]
* PGRAT_18570: flagellar motor switch protein FliN [K02417]
* PGRAT_00480: flagellar motor protein MotA [K02556]
* PGRAT_29720: flagellar motor protein MotA [K02556]
* PGRAT_00475: flagellar motor protein MotB [K02557]
* PGRAT_29725: flagellar motor protein [K02557]
